Organism: Malus domestica
Source: MapMan bin assignment (PLAZA 5.0)

Biosynthesis (25):
MD00G1081500, MD01G1187600, MD03G1285400, MD05G1166000, MD05G1187900, MD06G1081200, MD06G1197600, MD08G1076900, MD08G1126200, MD09G1037900, MD09G1158600, MD10G1156200, MD10G1175500, MD11G1304800, MD13G1168600, MD14G1103100, MD14G1203600, MD14G1205000, MD15G1064400, MD16G1068500, MD16G1068600, MD16G1068700, MD16G1169000, MD17G1038900, MD17G1144800

Modification and degradation (15):
MD16G1100200, MD15G1348800, MD12G1109400, MD10G1099400, MD09G1279600, MD13G1042700, MD10G1099200, MD13G1087900, MD04G1091200, MD16G1088200, MD11G1248900, MD16G1043700, MD15G1136400, MD11G1146700, MD16G1100400

MapMan bin: Cell wall organisation > hemicellulose > xyloglucan
Identifier: 21.2.1
Parent bin: Cell wall organisation > hemicellulose
Child terms with annotated genes: Cell wall organisation > hemicellulose > xyloglucan > biosynthesis (25); Cell wall organisation > hemicellulose > xyloglucan > modification and degradation (15)
